Carbon fixation in photosynthetic organisms - Schaalia meyeri
KEGG pathway amy00710
Organism: Schaalia meyeri (Prokaryotes > Bacteria > Actinomycetota > Schaalia)
The steps and any description are KEGG's general ones. This genome's genes are matched to them by orthology.
Class: Metabolism > Energy metabolism

## Reductive pentose phosphate cycle (Calvin cycle) (module M00165, partly present)
Step 1: CO2 + D-Ribulose 1,5-bisphosphate => 3-Phospho-D-glycerate. Reaction R00024. No gene is listed for this step.
Step 2: 3-Phospho-D-glycerate => 3-Phospho-D-glyceroyl phosphate. ATP + 3-Phospho-D-glycerate <=> ADP + 3-Phospho-D-glyceroyl phosphate (R01512, EC 2.7.2.3). Catalysed by phosphoglycerate kinase: pgk (ADJ76_03000).
Step 3: 3-Phospho-D-glyceroyl phosphate => D-Glyceraldehyde 3-phosphate. D-Glyceraldehyde 3-phosphate + Orthophosphate + NAD+ <=> 3-Phospho-D-glyceroyl phosphate + NADH + H+ (R01061, EC 1.2.1.12). Catalysed by glyceraldehyde 3-phosphate dehydrogenase (phosphorylating): ADJ76_02995.
Step 4: D-Glyceraldehyde 3-phosphate <=> Glycerone phosphate (R01015, EC 5.3.1.1). Catalysed by triosephosphate isomerase (TIM): ADJ76_03005.
Step 5: D-Glyceraldehyde 3-phosphate + Glycerone phosphate => D-Fructose 1,6-bisphosphate. D-Fructose 1,6-bisphosphate <=> Glycerone phosphate + D-Glyceraldehyde 3-phosphate (R01068, EC 4.1.2.13). Catalysed by fructose-bisphosphate aldolase, class II: ADJ76_00050.
Step 6: D-Fructose 1,6-bisphosphate => D-Fructose 6-phosphate. Reaction R00762. No gene is listed for this step.
Step 7: D-Fructose 6-phosphate + D-Glyceraldehyde 3-phosphate <=> D-Erythrose 4-phosphate + D-Xylulose 5-phosphate (R01067, EC 2.2.1.1). Catalysed by transketolase: ADJ76_03030.
Step 8: D-Erythrose 4-phosphate + Glycerone phosphate => Sedoheptulose 1,7-bisphosphate. Sedoheptulose 1,7-bisphosphate <=> Glycerone phosphate + D-Erythrose 4-phosphate (R01829, EC 4.1.2.13). Catalysed by fructose-bisphosphate aldolase, class II: ADJ76_00050.
Step 9: From the product of step 7: D-Erythrose 4-phosphate + D-Fructose 6-phosphate => Sedoheptulose 7-phosphate + D-Glyceraldehyde 3-phosphate. Reaction R08575. No gene is listed for this step.
Step 10: From the product of step 8: Sedoheptulose 1,7-bisphosphate => Sedoheptulose 7-phosphate. Reaction R01845. No gene is listed for this step.
Step 11: Sedoheptulose 7-phosphate + D-Glyceraldehyde 3-phosphate <=> D-Ribose 5-phosphate + D-Xylulose 5-phosphate (R01641, EC 2.2.1.1). Catalysed by transketolase: ADJ76_03030.
Step 12: D-Ribose 5-phosphate <=> D-Ribulose 5-phosphate (R01056, EC 5.3.1.6). Catalysed by ribose 5-phosphate isomerase B: ADJ76_04970.
Step 13: From the product of step 11: D-Xylulose 5-phosphate => D-Ribulose 5-phosphate. D-Ribulose 5-phosphate <=> D-Xylulose 5-phosphate (R01529, EC 5.1.3.1). Catalysed by ribulose-phosphate 3-epimerase: ADJ76_03185.
Step 14: D-Ribulose 5-phosphate => D-Ribulose 1,5-bisphosphate. Reaction R01523. No gene is listed for this step.

## Further reactions
  Oxaloacetate => (S)-Malate. (S)-Malate + NAD+ <=> Oxaloacetate + NADH + H+ (R00342, EC 1.1.1.37). Catalysed by malate dehydrogenase: ADJ76_00935.
  Pyruvate => Phosphoenolpyruvate. ATP + Pyruvate + Orthophosphate <=> AMP + Phosphoenolpyruvate + Diphosphate (R00206, EC 2.7.9.1). Catalysed by pyruvate, orthophosphate dikinase: ADJ76_06575.
